A KEGG organism pathway
Organism: Necator americanus (New World hookworm) (Eukaryotes > Animals > other Ecdysozoa > Nematodes)
Projected from a reference pathway through KEGG orthologs, so not all of it need apply to this organism.

Interactions and regulation (reference wiring, genes placed by orthology):
- NECAME_09352 [NUDT21] binds NECAME_13071 [CPSF6_7].
- NECAME_04034 [CLP1] binds NECAME_05647 [PCF11].
- The complex of NECAME_10867 [FIP1L1] + NECAME_03983 [CPSF3] + NECAME_10049 [CPSF2] + NECAME_09006 [CPSF4] binds the complex of NECAME_06802 [PFS2] + NECAME_05534 [WDR82] + NECAME_00340 [PPP1C] group (NECAME_00340 [PPP1C], NECAME_02273 [PPP1C], NECAME_04327 [PPP1C], NECAME_04482 [PPP1C], NECAME_04745 [PPP1C], NECAME_05538 [PPP1C], NECAME_06613 [PPP1C], NECAME_06677 [PPP1C], NECAME_08144 [PPP1C], NECAME_08547 [PPP1C], NECAME_09449 [PPP1C], NECAME_09560 [PPP1C], NECAME_10540 [PPP1C], NECAME_12025 [PPP1C], NECAME_13139 [PPP1C], NECAME_13169 [PPP1C], NECAME_13571 [PPP1C], NECAME_13709 [PPP1C], NECAME_13795 [PPP1C], NECAME_14064 [PPP1C]) + NECAME_14371 [SSU72].
- NECAME_06721 [NXF] binds NECAME_00301 [NXT1_2].
- NECAME_02563 [MSI]/NECAME_04435 [MSI] binds NECAME_05732 [PABPC].
- NECAME_03717 [ETF1] binds the complex of NECAME_12221 [UPF2] + NECAME_10802 [UPF3].
- The complex of NECAME_12221 [UPF2] + NECAME_10802 [UPF3] binds NECAME_09968 [ERF3].
- NECAME_09968 [ERF3] binds NECAME_05732 [PABPC].
- NECAME_07445 [PPP2C] group (NECAME_07445 [PPP2C], NECAME_00199 [PPP2R1], NECAME_05691 [PPP2R1], NECAME_06065 [PPP2R2], NECAME_01899 [PPP2R3]) binds NECAME_11161 [SMG6].
- NECAME_00784 [HBS1] binds NECAME_10615 [PELO].

Genes:
- NECAME_10802: hypothetical protein [K14328]
- NECAME_00814: mago nashi protein [K12877]
- NECAME_00786: CASC3/Barentsz eIF4AIII binding protein [K14323]
- NECAME_08236: eukaryotic initiation factor 4A-III [K13025; EC 5.6.2.7]
- NECAME_11629: helicase protein [K13025; EC 5.6.2.7]
- NECAME_04033: Sin3 associated polypeptide p18 [K14324]
- NECAME_01311: SAP domain protein [K12875]
- NECAME_17422: RNA-binding protein with serine-rich domain 1 family protein [K14325]
- NECAME_09094: hypothetical protein [K12881]
- NECAME_12528: hypothetical protein [K12881]
- NECAME_11844: helicase protein [K18655; EC 5.6.2.7]
- NECAME_06721: hypothetical protein [K14284]
- NECAME_00301: nuclear transport factor 2 domain protein [K14285]
- NECAME_07406: spliceosome RNA helicase BAT1 [K12812; EC 5.6.2.7]
- NECAME_11196: mago binding protein [K14294]
- NECAME_08561: PWI domain protein [K13171]
- NECAME_12824: Zn-finger in Ran binding protein [K13098]
- NECAME_11923: hypothetical protein [K23600]
- NECAME_04809: hypothetical protein [K14396]
- NECAME_09352: cleavage and polyadenylation specificity factor subunit 5 family protein [K14397]
- NECAME_13071: hypothetical protein [K14398]
- NECAME_06578: Poly(A) polymerase central domain protein [K14376; EC 2.7.7.19]
- NECAME_04034: Pre-mRNA cleavage complex II protein Clp1 [K14399; EC 2.7.1.78]
- NECAME_05647: hypothetical protein [K14400]
- NECAME_10049: RNA-metabolizing metallo-beta-lactamase [K14402]
- NECAME_03983: metallo-beta-lactamase domain protein [K14403; EC 3.1.27.-]
- NECAME_09006: zinc knuckle [K14404]
- NECAME_10867: hypothetical protein [K14405]
- NECAME_06802: hypothetical protein [K15542]
- NECAME_05534: WD domain, G-beta repeat protein [K14962]
- NECAME_00340: hypothetical protein [K06269; EC 3.1.3.16]
- NECAME_02273: phosphoprotein phosphatase 1 domain protein [K06269; EC 3.1.3.16]
- NECAME_04327: phosphoprotein phosphatase 1 domain protein [K06269; EC 3.1.3.16]
- NECAME_04482: phosphoprotein phosphatase 1 [K06269; EC 3.1.3.16]
- NECAME_04745: phosphoprotein phosphatase 1 [K06269; EC 3.1.3.16]
- NECAME_05538: phosphoprotein phosphatase 1 domain protein [K06269; EC 3.1.3.16]
- NECAME_06613: phosphoprotein phosphatase 1 family protein [K06269; EC 3.1.3.16]
- NECAME_06677: phosphoprotein phosphatase 1 domain protein [K06269; EC 3.1.3.16]
- NECAME_08144: putative phosphoprotein phosphatase 1 [K06269; EC 3.1.3.16]
- NECAME_08547: phosphoprotein phosphatase 1 domain protein [K06269; EC 3.1.3.16]
- NECAME_09449: hypothetical protein [K06269; EC 3.1.3.16]
- NECAME_09560: phosphoprotein phosphatase 1 [K06269; EC 3.1.3.16]
- NECAME_10540: phosphoprotein phosphatase 1 [K06269; EC 3.1.3.16]
- NECAME_12025: putative phosphoprotein phosphatase 1 [K06269; EC 3.1.3.16]
- NECAME_13139: phosphoprotein phosphatase 1 domain protein [K06269; EC 3.1.3.16]
- NECAME_13169: phosphoprotein phosphatase 1 domain protein [K06269; EC 3.1.3.16]
- NECAME_13571: phosphoprotein phosphatase 1 domain protein [K06269; EC 3.1.3.16]
- NECAME_13709: phosphoprotein phosphatase 1 [K06269; EC 3.1.3.16]
- NECAME_13795: putative phosphoprotein phosphatase 1 [K06269; EC 3.1.3.16]
- NECAME_14064: putative phosphoprotein phosphatase 1 [K06269; EC 3.1.3.16]
- NECAME_14371: Ssu72-like protein [K15544; EC 3.1.3.16]
- NECAME_10433: WD domain, G-beta repeat protein [K14406]
- NECAME_07552: hypothetical protein [K14407]
- NECAME_10435: suppressor of forked protein [K14408]
- NECAME_02563: hypothetical protein [K14411]
- NECAME_04435: hypothetical protein [K14411]
- NECAME_05732: polyadenylate binding protein [K13126]
- NECAME_03717: peptide chain release factor eRF/aRF, subunit 1 [K03265]
- NECAME_09968: putative elongation factor 1-alpha [K03267]
- NECAME_12221: MIF4G domain protein [K14327]
- NECAME_11161: hypothetical protein [K11124; EC 3.1.-.-]
- NECAME_07445: Ser/Thr phosphatase family protein [K04382; EC 3.1.3.16]
- NECAME_00199: HEAT repeat protein [K03456]
- NECAME_05691: HEAT repeat protein [K03456]
- NECAME_06065: WD domain, G-beta repeat protein [K04354]
- NECAME_01899: hypothetical protein [K11583]
- NECAME_08546: protein phosphatase 2A regulatory
- NECAME_13872: protein phosphatase 2A regulatory
- NECAME_00784: elongation factor 1-alpha domain protein [K14416]
- NECAME_10615: putative translation factor pelota [K06965]

This pathway is mRNA surveillance pathway - Necator americanus (New World hookworm).
KEGG pathway nai03015
Class: Genetic Information Processing > Translation
